Organism: Sistotremastrum suecicum HHB10207 ss-3. Proteins placed by automatic annotation (unreviewed entries).

Sub-pathway: dUMP from dCTP (dUTP route)
Step 2 of 2: dUTP diphosphatase (EC 3.6.1.23). Genes: SISSUDRAFT_1131004 (A0A166AQB4)
  dUTP + H2O = dUMP + diphosphate + H(+) [RHEA:10248]

Pathway: dUMP biosynthesis (pyrimidine metabolism) in Sistotremastrum suecicum HHB10207 ss-3.
